L-arginine biosynthesis in Janthinobacterium psychrotolerans

Class: Amino-acid biosynthesis. Proteins placed by automatic annotation (unreviewed entries).

Sub-pathway: N(2)-acetyl-L-ornithine from L-glutamate
Step 1 of 4: amino-acid N-acetyltransferase (EC 2.3.1.1). Genes: argA (ASR47_100111, A0A1A7BUU9)
  L-glutamate + acetyl-CoA = N-acetyl-L-glutamate + CoA + H(+) [RHEA:24292]
Step 1 of 4: amino-acid N-acetyltransferase (EC 2.3.1.1); glutamate N-acetyltransferase (EC 2.3.1.35). Genes: argJ (ASR47_1008222, A0A1A7C359)
  L-glutamate + acetyl-CoA = N-acetyl-L-glutamate + CoA + H(+) [RHEA:24292]
  N(2)-acetyl-L-ornithine + L-glutamate = N-acetyl-L-glutamate + L-ornithine [RHEA:15349]
Step 2 of 4: acetylglutamate kinase (EC 2.7.2.8). Genes: argB (ASR47_101070, A0A1A7C0L8)
  N-acetyl-L-glutamate + ATP = N-acetyl-L-glutamyl 5-phosphate + ADP [RHEA:14629]
Step 3 of 4: N-acetyl-gamma-glutamyl-phosphate reductase (EC 1.2.1.38). Genes: argC (ASR47_100876, A0A1A7BZC1)
  N-acetyl-L-glutamate 5-semialdehyde + phosphate + NADP(+) = N-acetyl-L-glutamyl 5-phosphate + NADPH + H(+) [RHEA:21588]
Step 4 of 4: acetylornithine transaminase (EC 2.6.1.11). Genes: argD (ASR47_1015100, A0A1A7C317)
  N(2)-acetyl-L-ornithine + 2-oxoglutarate = N-acetyl-L-glutamate 5-semialdehyde + L-glutamate [RHEA:18049]

Sub-pathway: carbamoyl phosphate from bicarbonate
Step 1 of 1: carbamoyl-phosphate synthase (glutamine-hydrolyzing) (EC 6.3.5.5). Genes: carA (ASR47_101164, A0A1A7C5U8)
  hydrogencarbonate + L-glutamine + 2 ATP + H2O = carbamoyl phosphate + L-glutamate + 2 ADP + phosphate + 2 H(+) [RHEA:18633]
  L-glutamine + H2O = L-glutamate + NH4(+) [RHEA:15889]
Step 1 of 1: carbamoyl-phosphate synthase (glutamine-hydrolyzing) (EC 6.3.5.5); carbamoyl-phosphate synthase (ammonia) (EC 6.3.4.16). Genes: carB (ASR47_101163, A0A1A7C1R1)
  hydrogencarbonate + L-glutamine + 2 ATP + H2O = carbamoyl phosphate + L-glutamate + 2 ADP + phosphate + 2 H(+) [RHEA:18633]
  hydrogencarbonate + NH4(+) + 2 ATP = carbamoyl phosphate + 2 ADP + phosphate + 2 H(+) [RHEA:18029]

Sub-pathway: L-arginine from L-ornithine and carbamoyl phosphate
Step 1 of 3: ornithine carbamoyltransferase (EC 2.1.3.3). Genes: argF (ASR47_102449, A0A1A7C7Y1)
  carbamoyl phosphate + L-ornithine = L-citrulline + phosphate + H(+) [RHEA:19513]
Step 2 of 3: argininosuccinate synthase (EC 6.3.4.5). Genes: argG (ASR47_102450, A0A1A7C8N1)
  L-citrulline + L-aspartate + ATP = 2-(N(omega)-L-arginino)succinate + AMP + diphosphate + H(+) [RHEA:10932]
Step 3 of 3: argininosuccinate lyase (EC 4.3.2.1). Genes: argH (ASR47_100371, A0A1A7BV23)
  2-(N(omega)-L-arginino)succinate = fumarate + L-arginine [RHEA:24020]
